L-lysine degradation via saccharopine pathway in Pseudoteredinibacter isoporae

Class: Amino-acid degradation. Proteins placed by automatic annotation (unreviewed entries).

Sub-pathway: glutaryl-CoA from L-lysine
Step 6 of 6: dihydrolipoyllysine-residue succinyltransferase (EC 2.3.1.61). Genes: HNR48_003699 (A0A7X0MZQ0)
  N(6)-[(R)-dihydrolipoyl]-L-lysyl-[protein] + succinyl-CoA = N(6)-[(R)-S(8)-succinyldihydrolipoyl]-L-lysyl-[protein] + CoA [RHEA:15213]
